L-kynurenine degradation in Sungouiella intermedia

Class: Amino-acid degradation. Proteins placed by automatic annotation (unreviewed entries).

Sub-pathway: L-alanine and anthranilate from L-kynurenine
Step 1 of 1: kynureninase (EC 3.7.1.3). Genes: BNA5 (SAMEA4029010_CIC11G00000001668, A0A1L0CWW1)
  L-kynurenine + H2O = anthranilate + L-alanine + H(+) [RHEA:16813]
  3-hydroxy-L-kynurenine + H2O = 3-hydroxyanthranilate + L-alanine + H(+) [RHEA:25143]
